MapMan bin: RNA processing > pre-mRNA splicing > U2-type-intron-specific major spliceosome > U2 small nuclear ribonucleoprotein particle (snRNP) > pre-mRNA splicing factor (PHF5)
Species: Oryza sativa ssp. indica
Database: MapMan bin assignment (PLAZA 5.0)
Identifier: 16.2.1.2.5
Parent bin: RNA processing > pre-mRNA splicing > U2-type-intron-specific major spliceosome > U2 small nuclear ribonucleoprotein particle (snRNP)

Genes assigned to this bin (2):
- OsR498G0409438200.01
- OsR498G0510679800.01
